A KEGG organism pathway
Organism: Brucella pinnipedialis B2/94 (Prokaryotes > Bacteria > Alphaproteobacteria > Brucella)
Genes are placed on KEGG's reference pathway by orthology. The organism may not use every step.

## Reactions
Phenol => 4-Hydroxybenzoate. 4-Hydroxybenzoate <=> Phenol + CO2 (R01238, EC 4.1.1.61). Catalysed by flavin prenyltransferase: BPI_II290.
Crotonoyl-CoA => (S)-3-Hydroxybutanoyl-CoA. (S)-3-Hydroxybutanoyl-CoA <=> Crotonoyl-CoA + H2O (R03026, EC 4.2.1.17). Catalysed by enoyl-CoA hydratase: BPI_I2241, BPI_II220.
Benzamide => Benzoate. Benzamide + H2O <=> Benzoate + Ammonia (R05590, EC 3.5.1.4). Catalysed by amidase: BPI_II1159, BPI_II99.

## Compounds on the reference map, across all species
Catechol; Anthranilate; Phenol; 4-Hydroxybenzoate; Benzoate; 2,3-Dihydroxybenzoate; 3,4-Dihydroxybenzoate; Benzaldehyde; Aniline; p-Benzoquinone; Benzoyl-CoA; Hydroquinone; 4-Aminobenzoate; 3-Hydroxyanthranilate; 4-Hydroxybenzaldehyde; 4-Hydroxy-3-methoxy-benzaldehyde; 4-Nitrophenol; Crotonoyl-CoA; 1,2,3-Trihydroxybenzene; (S)-3-Hydroxybutanoyl-CoA; Gallate; o-Methoxyphenol; (R)-Mandelate; (S)-Mandelate; 2-Aminophenol; alpha-Oxo-benzeneacetic acid; Phloroglucinol; 2-Maleylacetate; 4-Nitrocatechol; Anthraniloyl-CoA; 4-Hydroxyaniline; Hydroxylaminobenzene; Phenolic phosphate; Benzene-1,2,4-triol; 4-Hydroxybenzoyl-CoA; (S)-4-Hydroxymandelate; 4-Nitrophenyl phosphate; 4-Hydroxyphenylglyoxylate; 2-Pyrone-4,6-dicarboxylate; 2-Aminomuconate semialdehyde; (1E)-4-Oxobut-1-ene-1,2,4-tricarboxylate; 4-Carboxy-2-hydroxymuconate semialdehyde; 2-Amino-5-oxocyclohex-1-enecarbonyl-CoA; 3-O-Methylgallate; Benzoyl phosphate; Vanillyl alcohol; 4-Aminobenzenesulfonate; Terephthalate; Parathion; Aminoparathion; Paraoxon; Diethylthiophosphoric acid; Diethylphosphoric acid; Vanillate; 4-Carboxy-4'-sulfoazobenzene; 4-Sulfocatechol; 3-Sulfomuconate; 4-Sulfolactone; Dihydrophloroglucinol; Nitrobenzene; Nitrosobenzene; 2-Hydroxy-1,4-benzoquinone; (R)-Mandelamide; 1,4-Cyclohexanedione; Benzonitrile; Benzamide; Syringic acid; 3-Nitrophenol; 3-Hydroxyaminophenol; Aminohydroquinone; Phenylboronic acid; o-Nitrobenzoate; o-Hydroxylaminobenzoate; Cyclopropanecarboxylate; Cyclopropanecarboxyl-CoA; 3-Hydroxy-5-oxohexanoate; 3-Hydroxy-5-oxohexanoyl-CoA; Thiobenzamide; Thiobenzamide S-oxide; Thiobenzamide S,S-dioxide; 5-Carboxyvanillic acid; 4-Carboxy-2-hydroxy-6-methoxy-6-oxohexa-2,4-dienoate; 5,5'-Dehydrodivanillate; 2,2',3-Trihydroxy-3'-methoxy-5,5'-dicarboxybiphenyl; 4-[2-(5-Carboxy-2-hydroxy-3-methoxyphenyl)-2-oxoethylidene]-2-hydroxy-2-pentenedioate; 4-Aminocatechol

The pathway described above: Aminobenzoate degradation - Brucella pinnipedialis B2/94
KEGG pathway bpp00627
Class: Metabolism > Xenobiotics biodegradation and metabolism

## Related pathways
Benzoate degradation; Tryptophan metabolism
